Organism: Streptomyces arboris. Proteins placed by automatic annotation (unreviewed entries).

Member: aconitate hydratase (EC 4.2.1.3). Genes: acnA (F5983_24405, A0A5N5EGY5)
  citrate = D-threo-isocitrate [RHEA:10336]
Member: 3-isopropylmalate dehydratase (EC 4.2.1.33). Genes: leuC (F5983_12715, A0A5N5ETK9)
  (2R,3S)-3-isopropylmalate = (2S)-2-isopropylmalate [RHEA:32287]

Pathway: propanoate degradation (organic acid metabolism) in Streptomyces arboris.
